One subsystem of EMBL GEMs Syntrophomonas palmitatica JCM 14374, a genome-scale metabolic model of Syntrophomonas palmitatica JCM 14374: 26 reactions and 12 genes.
The model file names no subsystems; reactions are grouped by the subsystem or pathway that their identifiers have in BiGG, VMH, KEGG or MetaCyc, so a group may be only a fragment of its pathway.

1. Arsenate reductase, EC 1.20.4.1
   Arsenate + 2 Reduced glutathione -> Arsenite + Oxidized glutathione + H2O  (cytosol)

2. Chloride transport out via proton antiport (2:1) (periplasm)
   H+ [cytosol] + 2 Chloride [periplasm] -> 2 Chloride [cytosol] + H+ [periplasm]

3. Copper transport in via permease (no H+)
   Cu2+ [periplasm] -> Cu2+ [cytosol]
   Genes: WP_054695642.1

4. Mercury (Hg+2) transport out via proton antiport (periplasm)
   Hg2+ [cytosol] + H+ [periplasm] -> H+ [cytosol] + Hg2+ [periplasm]
   Genes: WP_054696614.1

5. Magnesium (Mg+2) ABC transporter (ubtake, periplasm), EC 3.6.3.2
   ATP [cytosol] + H2O [cytosol] + Magnesium [periplasm] -> ADP [cytosol] + H+ [cytosol] + Magnesium [cytosol] + Phosphate [cytosol]
   Genes: WP_054694335.1

6. Nitrious oxide transport (diffusion)
   Nitrous oxide [periplasm] <-> Nitrous oxide [cytosol]
   Genes: none (spontaneous)

7. Sodium transport out via proton antiport (cytoplasm to periplasm)
   Sodium [cytosol] + H+ [periplasm] -> H+ [cytosol] + Sodium [periplasm]
   Genes: WP_054697373.1

8. Ammonia reversible transport (periplasm)
   Ammonium [periplasm] <-> Ammonium [cytosol]
   Genes: none (spontaneous)

9. Nickle (Ni+2) transport out via proton antiport (periplasm)
   Nickel [cytosol] + H+ [periplasm] -> H+ [cytosol] + Nickel [periplasm]
   Genes: WP_054696614.1

10. Nitrite transport in via proton symport, reversible (periplasm)
   H+ [periplasm] + Nitrite [periplasm] <-> H+ [cytosol] + Nitrite [cytosol]

11. Phosphate reversible transport via symport (periplasm)
   H+ [periplasm] + Phosphate [periplasm] <-> H+ [cytosol] + Phosphate [cytosol]
   Genes: WP_054692043.1

12. Sulfate transport in via proton symport (periplasm to cytoplasm)
   H+ [periplasm] + Sulfate [periplasm] -> H+ [cytosol] + Sulfate [cytosol]

13. Cadmium (Cd+2) transport out via proton antiport (periplasm)
   Cadmium [cytosol] + H+ [periplasm] -> H+ [cytosol] + Cadmium [periplasm]
   Genes: WP_054696614.1

14. Cadmium (+2) transport in via permease (no H+)
   Cadmium [periplasm] -> Cadmium [cytosol]
   Genes: WP_054695642.1

15. Cobalt (Co+2) ABC transporter (periplasm)
   ATP [cytosol] + Co2+ [cytosol] + H2O [cytosol] -> ADP [cytosol] + H+ [cytosol] + Phosphate [cytosol] + Co2+ [periplasm]
   Genes: WP_083453841.1

16. Cobalt transport in via permease (no H+)
   Co2+ [periplasm] -> Co2+ [cytosol]
   Genes: WP_054695642.1

17. Cobalt (Co+2) transport out via proton antiport (periplasm)
   Co2+ [cytosol] + H+ [periplasm] -> H+ [cytosol] + Co2+ [periplasm]
   Genes: WP_054696614.1

18. Iron (II) transport via ABC system (periplasm)
   ATP [cytosol] + H2O [cytosol] + Fe2+ [periplasm] -> ADP [cytosol] + Fe2+ [cytosol] + H+ [cytosol] + Phosphate [cytosol]
   Genes: WP_054694008.1 or WP_083453852.1

19. Iron (Fe+2) transport out via proton antiport (periplasm)
   Fe2+ [cytosol] + H+ [periplasm] -> H+ [cytosol] + Fe2+ [periplasm]
   Genes: WP_054696614.1

20. Iron (+2) transport in via permease (no H+)
   Fe2+ [periplasm] -> Fe2+ [cytosol]
   Genes: WP_054695642.1

21. Potassium transport in via proton symport (periplasm)
   H+ [periplasm] + Potassium [periplasm] -> H+ [cytosol] + Potassium [cytosol]
   Genes: WP_054692896.1 or WP_054692959.1 or (WP_054692894.1 and WP_054692896.1)

22. Potassium transport out via proton antiport (periplasm)
   Potassium [cytosol] + H+ [periplasm] -> H+ [cytosol] + Potassium [periplasm]
   Genes: WP_054696394.1

23. Manganese (Mn+2) transport out via proton antiport (periplasm)
   Mn2+ [cytosol] + H+ [periplasm] -> H+ [cytosol] + Mn2+ [periplasm]
   Genes: WP_054696614.1

24. Manganese transport in via permease (no H+)
   Mn2+ [periplasm] -> Mn2+ [cytosol]
   Genes: WP_054695642.1

25. Zinc (Zn+2) transport out via proton antiport (periplasm)
   Zinc [cytosol] + H+ [periplasm] -> H+ [cytosol] + Zinc [periplasm]
   Genes: WP_054696614.1

26. Zinc transport in via permease (no H+)
   Zinc [periplasm] -> Zinc [cytosol]
   Genes: WP_054695642.1

Genes: WP_054696614.1, WP_054695642.1, WP_083453841.1, WP_054694008.1, WP_083453852.1, WP_054692896.1, WP_054692959.1, WP_054692894.1, WP_054696394.1, WP_054694335.1, WP_054697373.1, WP_054692043.1

Subsystem: Inorganic Ion Transport and Metabolism